Thiamine diphosphate biosynthesis in Parasphingopyxis marina

Class: Cofactor biosynthesis. Proteins placed by automatic annotation (unreviewed entries).

Sub-pathway: thiamine phosphate from 4-amino-2-methyl-5-diphosphomethylpyrimidine and 4-methyl-5-(2-phosphoethyl)-thiazole
Step 1 of 1: thiamine phosphate synthase (EC 2.5.1.3). Genes: thiE (H6P80_08065, A0A842I1C9)
  4-methyl-5-(2-phosphooxyethyl)-thiazole + 4-amino-2-methyl-5-(diphosphooxymethyl)pyrimidine + H(+) = thiamine phosphate + diphosphate [RHEA:22328]
  2-(2-carboxy-4-methylthiazol-5-yl)ethyl phosphate + 4-amino-2-methyl-5-(diphosphooxymethyl)pyrimidine + 2 H(+) = thiamine phosphate + CO2 + diphosphate [RHEA:47848]
  2-[(2R,5Z)-2-carboxy-4-methylthiazol-5(2H)-ylidene]ethyl phosphate + 4-amino-2-methyl-5-(diphosphooxymethyl)pyrimidine + 2 H(+) = thiamine phosphate + CO2 + diphosphate [RHEA:47844]

Sub-pathway: thiamine diphosphate from thiamine phosphate
Step 1 of 1: thiamine-phosphate kinase (EC 2.7.4.16). Genes: thiL (H6P80_15360, A0A842I2C8)
  thiamine phosphate + ATP = thiamine diphosphate + ADP [RHEA:15913]

Not placed at a step:
Member: phosphomethylpyrimidine synthase (EC 4.1.99.17). Genes: thiC (H6P80_02010, A0A842HTH4)
  5-amino-1-(5-phospho-beta-D-ribosyl)imidazole + S-adenosyl-L-methionine = 4-amino-2-methyl-5-(phosphooxymethyl)pyrimidine + CO + 5'-deoxyadenosine + formate + L-methionine + 3 H(+) [RHEA:24840]
Member: thiazole synthase (EC 2.8.1.10). Genes: thiS (H6P80_06315, A0A842HZ64)
  [ThiS sulfur-carrier protein]-C-terminal-Gly-aminoethanethioate + 2-iminoacetate + 1-deoxy-D-xylulose 5-phosphate = [ThiS sulfur-carrier protein]-C-terminal Gly-Gly + 2-[(2R,5Z)-2-carboxy-4-methylthiazol-5(2H)-ylidene]ethyl phosphate + 2 H2O + H(+) [RHEA:26297]
Other members. Genes: thiD (H6P80_12115, A0A842I0Z7)
